A KEGG organism pathway
Organism: Nitrogeniibacter mangrovi (Prokaryotes > Bacteria > Betaproteobacteria > Nitrogeniibacter)
Derived from the reference map by orthology, which does not show that the pathway is active here.

[Genes]
secY (G3580_16315): preprotein translocase subunit SecY [K03076]
secE (G3580_16480): preprotein translocase subunit SecE [K03073]
secG (G3580_08590): preprotein translocase subunit SecG [K03075]
secD (G3580_14650): protein translocase subunit SecD [K03072]
secF (G3580_14660): protein translocase subunit SecF [K03074]
yajC (G3580_14645): preprotein translocase subunit YajC [K03210]
yidC (G3580_19740): membrane protein insertase YidC [K03217]
secA (G3580_04935): preprotein translocase subunit SecA [K03070; EC 7.4.2.8]
secB (G3580_13160): protein-export chaperone SecB [K03071]
ffh (G3580_13225): signal recognition particle protein [K03106; EC 3.6.5.4]
ffs (G3580_13595): signal recognition particle sRNA small type [K01983]
ftsY (G3580_15430): signal recognition particle-docking protein FtsY [K03110]
tatA (G3580_14750): Sec-independent protein translocase subunit TatA [K03116]
tatB (G3580_14745): twin-arginine translocase subunit TatB [K03117]
tatC (G3580_14740): twin-arginine translocase subunit TatC [K03118]
lepB (G3580_09005): signal peptidase I [K03100; EC 3.4.21.89]
lspA (G3580_14215): lipoprotein signal peptidase [K03101; EC 3.4.23.36]

The pathway described above: Protein export - Nitrogeniibacter mangrovi
KEGG pathway azq03060
Class: Genetic Information Processing > Folding, sorting and degradation
